L-leucine degradation in Anthoscopus minutus

Class: Amino-acid degradation. Proteins placed by automatic annotation (unreviewed entries).

Sub-pathway: (S)-3-hydroxy-3-methylglutaryl-CoA from 3-isovaleryl-CoA
Step 1 of 3: isovaleryl-CoA dehydrogenase (EC 1.3.8.4); short-chain acyl-CoA dehydrogenase (EC 1.3.8.1). Genes: Ivd (ANTMIN_R07311, A0A7L2EJW8)
  3-methylbutanoyl-CoA + oxidized [electron-transfer flavoprotein] + H(+) = 3-methylbut-2-enoyl-CoA + reduced [electron-transfer flavoprotein] [RHEA:12276]
  butanoyl-CoA + oxidized [electron-transfer flavoprotein] + H(+) = (2E)-butenoyl-CoA + reduced [electron-transfer flavoprotein] [RHEA:24004]
  hexanoyl-CoA + oxidized [electron-transfer flavoprotein] + H(+) = (2E)-hexenoyl-CoA + reduced [electron-transfer flavoprotein] [RHEA:43464]
  pentanoyl-CoA + oxidized [electron-transfer flavoprotein] + H(+) = (2E)-pentenoyl-CoA + reduced [electron-transfer flavoprotein] [RHEA:43456]
Step 2 of 3: methylcrotonoyl-CoA carboxylase (EC 6.4.1.4). Genes: ANTMIN_R09342 (A0A7L2E397)
  3-methylbut-2-enoyl-CoA + hydrogencarbonate + ATP = 3-methyl-(2E)-glutaconyl-CoA + ADP + phosphate + H(+) [RHEA:13589]
